Peptidoglycan recycling in Thiomicrospira cyclica ALM1

Class: Cell wall biogenesis. Proteins placed by automatic annotation (unreviewed entries).

Member: anhydro-N-acetylmuramic acid kinase (EC 2.7.1.170). Genes: anmK (Thicy_1190, F6D8V7)
  1,6-anhydro-N-acetyl-beta-muramate + ATP + H2O = N-acetyl-D-muramate 6-phosphate + ADP + H(+) [RHEA:24952]
Member: UDP-N-acetylmuramate L-alanyl-gamma-D-glutamyl-meso-2,6-diaminoheptanedioate ligase (EC 6.3.2.45). Genes: mpl (Thicy_0360, F6DAP3)
  UDP-N-acetyl-alpha-D-muramate + L-alanyl-gamma-D-glutamyl-meso-2,6-diaminopimelate + ATP = UDP-N-acetyl-alpha-D-muramoyl-L-alanyl-gamma-D-glutamyl-meso-2,6-diaminopimelate + ADP + phosphate + H(+) [RHEA:29563]
Other members. Genes: nagZ (Thicy_1121, F6D8N7)
